AGORA2 Bacteroides fragilis str DS 208: Glutamate metabolism
Organism: Bacteroides fragilis str DS 208
9 reactions and 13 genes.

1. glutamate racemase (GLUR), EC 5.1.1.3
   D-Glutamate <=> L-glutamate  (cytosol)
   Genes: M072_RS18050

2. Glutamine Synthetase (GLNS), EC 6.3.1.2
   ATP + L-glutamate + Ammonium => ADP + L-glutamine + proton + hydrogenphosphate  (cytosol)
   Genes: (M072_RS09135 or M072_RS15865) or M072_RS10900

3. glutaminase (GLUN), EC 1.4.1.13, 1.4.7.1, 3.5.1.2, 3.5.1.38, 4.3.3.6, 6.3.4.2, 6.3.5.2, 6.3.5.4, 6.3.5.5
   L-glutamine + Water => L-glutamate + Ammonium  (cytosol)
   Genes: M072_RS18260 or M072_RS07305

4. Glutamate Decarboxylase (GLUDC), EC 4.1.1.15
   L-glutamate + proton => 4-Aminobutanoate + Carbon dioxide  (cytosol)
   Genes: M072_RS18265

5. glutamate dehydrogenase (NAD) (GLUDxi), EC 1.4.1.4
   L-glutamate + Water + Nicotinamide adenine dinucleotide => 2-Oxoglutarate + proton + Nicotinamide adenine dinucleotide - reduced + Ammonium  (cytosol)
   Genes: M072_RS05505 or M072_RS05400

6. glutamate dehydrogenase (NADP) (GLUDy), EC 1.4.1.4
   L-glutamate + Water + Nicotinamide adenine dinucleotide phosphate <=> 2-Oxoglutarate + proton + Nicotinamide adenine dinucleotide phosphate - reduced + Ammonium  (cytosol)
   Genes: M072_RS05505

7. L-Glutamate:NADP+ oxidoreductase (transaminating) (GLUOX), EC 1.4.1.13
   2 L-glutamate + Nicotinamide adenine dinucleotide phosphate <=> 2-Oxoglutarate + L-glutamine + proton + Nicotinamide adenine dinucleotide phosphate - reduced  (cytosol)
   Genes: (M072_RS16000 or M072_RS09185) and M072_RS09190

8. 1-pyrroline-5-carboxylate dehydrogenase (P5CD), EC 1.5.1.12
   1-Pyrroline-5-carboxylate + 2 Water + Nicotinamide adenine dinucleotide => L-glutamate + proton + Nicotinamide adenine dinucleotide - reduced  (cytosol)
   Genes: M072_RS0120735

9. 1-pyrroline-5-carboxylate dehydrogenase (PUTA3), EC 1.5.1.12
   L-Glutamate 5-semialdehyde + Water + Nicotinamide adenine dinucleotide => L-glutamate + 2 proton + Nicotinamide adenine dinucleotide - reduced  (cytosol)
   Genes: M072_RS0120735